acrylonitrile degradation I

Organism: Rhodobacter sphaeroides 2.4.1
Source: GCF_000012905Cyc 28.1 (computationally predicted pathway/genome database)

Identifier: PWY-7308
Pathway class: Acrylonitrile Degradation
Evidence: computational

Steps:
1. acrylonitrile + H2O => acrylamide (EC 4.2.1.84; R310-RXN)
   no enzyme is linked to this step in the database
2. acrylamide + H2O => ammonium + acrylate (EC 3.5.1.4; R311-RXN)
   enzyme: Amidase, encoded by RSP_1493, RSP_3526
   enzyme: putative acetamidase / formamidase, encoded by RSP_3253
   enzyme: putative 6-aminohexanoate-cyclic-dimer hydrolase, encoded by RSP_2401

Genes (4): RSP_1493, RSP_3253, RSP_3526, RSP_2401
